Betaine biosynthesis via choline pathway in Cyclobacterium qasimii

Class: Amine and polyamine biosynthesis. Proteins placed by automatic annotation (unreviewed entries).

Sub-pathway: betaine aldehyde from choline (cytochrome c reductase route)
Step 1 of 1: choline dehydrogenase (EC 1.1.99.1). Genes: betA (CQA01_08810, A0A512C8A8)
  choline + A = betaine aldehyde + AH2 [RHEA:17433]
